Organism: Corynebacterium sanguinis. Proteins placed by automatic annotation (unreviewed entries).

Sub-pathway: UDP-alpha-D-glucuronate from UDP-alpha-D-glucose
Step 1 of 1: UDP-glucose 6-dehydrogenase (EC 1.1.1.22). Genes: H0H28_04700 (A0A838WNI6), H0H28_04705 (A0A838X1Q5)
  UDP-alpha-D-glucose + 2 NAD(+) + H2O = UDP-alpha-D-glucuronate + 2 NADH + 3 H(+) [RHEA:23596]

Pathway: UDP-alpha-D-glucuronate biosynthesis (nucleotide-sugar biosynthesis) in Corynebacterium sanguinis.
